Organism: Cardamine hirsuta
Source: MapMan bin assignment (PLAZA 5.0)

Genes assigned to this bin (2):
- CARHR069010
- CARHR020390

MapMan bin: Cell wall organisation > pectin > rhamnogalacturonan I > modification and degradation > rhamnogalacturonan-I galactose oxidase (RUBY)
Identifier: 21.3.2.2.1
Parent bin: Cell wall organisation > pectin > rhamnogalacturonan I > modification and degradation
